Pathway: Selenocompound metabolism - Pontibacter actiniarum
KEGG pathway pact00450
Organism: Pontibacter actiniarum (Prokaryotes > Bacteria > Bacteroidota > Pontibacter)
Projected from a reference pathway through KEGG orthologs, so not all of it need apply to this organism.
Only part of this genome's gene assignments is listed here.
Class: Metabolism > Metabolism of other amino acids

Reactions
L-Selenocysteine => L-Alanine + Hydrogen selenide. L-Selenocysteine + Reduced acceptor <=> Hydrogen selenide + L-Alanine + Acceptor (R03599, EC 4.4.1.16). Catalysed by cysteine desulfurase / selenocysteine lyase: CA264_08285.
Hydrogen selenide => Selenophosphoric acid. ATP + Hydrogen selenide + H2O <=> AMP + Selenophosphoric acid + Orthophosphate (R03595, EC 2.7.9.3). Catalysed by selenide, water dikinase: CA264_15285.
Selenate => Adenylyl selenate. ATP + Selenate <=> Diphosphate + Adenylyl selenate (R04929, EC 2.7.7.4). Catalysed by sulfate adenylyltransferase subunit 1: CA264_02540; sulfate adenylyltransferase subunit 2: CA264_02545.
Se-Methyl-L-selenocysteine => Methaneselenol. Se-Methyl-L-selenocysteine + H2O <=> Pyruvate + Ammonia + Methaneselenol (R09366, EC 4.4.1.1). Catalysed by cystathionine gamma-lyase: CA264_20315.
Selenohomocysteine => L-Selenomethionine. Selenohomocysteine + 5-Methyltetrahydropteroyltri-L-glutamate <=> L-Selenomethionine + Tetrahydropteroyltri-L-glutamate (R09365, EC 2.1.1.13). Catalysed by 5-methyltetrahydrofolate--homocysteine methyltransferase: CA264_16785.
L-Selenomethionine => Methaneselenol. L-Selenomethionine + H2O <=> Methaneselenol + Ammonia + 2-Oxobutanoate (R04770, EC 4.4.1.1, 4.4.1.11). Catalysed by cystathionine gamma-lyase: CA264_20315; methionine-gamma-lyase: CA264_17730.
L-Selenomethionine => Selenomethionyl-tRNA(Met). ATP + L-Selenomethionine + tRNA(Met) <=> AMP + Diphosphate + Selenomethionyl-tRNA(Met) (R04773, EC 6.1.1.10). Catalysed by methionyl-tRNA synthetase: CA264_00570.
Selenite => Hydrogen selenide. Hydrogen selenide + 3 NADP+ + 3 H2O <=> Selenite + 3 NADPH + 5 H+ (R03596, EC 1.8.1.9). Catalysed by thioredoxin reductase (NADPH): CA264_04890, CA264_09215.
Methylselenic acid => Methaneselenol. 2 NADPH + 2 H+ + Methylselenic acid <=> 2 NADP+ + 2 H2O + Methaneselenol (R09372, EC 1.8.1.9). Catalysed by thioredoxin reductase (NADPH): CA264_04890, CA264_09215.
